Biotin metabolism - Lactobacillus intestinalis
KEGG pathway liq00780
Organism: Lactobacillus intestinalis (Prokaryotes > Bacteria > Bacilli > Lactobacillus)
Genes are placed on KEGG's reference pathway by orthology. The organism may not use every step.
Class: Metabolism > Metabolism of cofactors and vitamins

Reactions
  3-Ketoglutaryl-[acp] methyl ester => 3-Hydroxyglutaryl-[acp] methyl ester. 3-Ketoglutaryl-[acp] methyl ester + NADPH + H+ <=> 3-Hydroxyglutaryl-[acp] methyl ester + NADP+ (R10116, EC 1.1.1.100). Catalysed by 3-oxoacyl-[acyl-carrier protein] reductase: KBW87_05750.
  3-Ketopimeloyl-[acp] methyl ester => 3-Hydroxypimeloyl-[acp] methyl ester. 3-Ketopimeloyl-[acp] methyl ester + NADPH + H+ <=> 3-Hydroxypimeloyl-[acp] methyl ester + NADP+ (R10120, EC 1.1.1.100). Catalysed by 3-oxoacyl-[acyl-carrier protein] reductase: KBW87_05750.
